Regulon: Seita.7G176700 targets (part 2 of 3)
Species: Setaria italica
Database: PlantRegMap
Method: promoter scan with the factor's binding motif, no further support

Genes with the motif in their promoter, continued:
Seita.3G264400, Seita.3G264900, Seita.3G265000, Seita.3G265500, Seita.3G265700, Seita.3G265900, Seita.3G267300, Seita.3G268800, Seita.3G269200, Seita.3G269900, Seita.3G270500, Seita.3G271900, Seita.3G272500, Seita.3G273900, Seita.3G274000, Seita.3G274400, Seita.3G274600, Seita.3G275800, Seita.3G276200, Seita.3G276400, Seita.3G277300, Seita.3G278400, Seita.3G278500, Seita.3G279500, Seita.3G280400,
Seita.3G280600, Seita.3G280800, Seita.3G281200, Seita.3G281800, Seita.3G282100, Seita.3G282900, Seita.3G284700, Seita.3G284800, Seita.3G286100, Seita.3G286600, Seita.3G286700, Seita.3G287900, Seita.3G288000, Seita.3G288500, Seita.3G289900, Seita.3G290200, Seita.3G291200, Seita.3G291400, Seita.3G293700, Seita.3G296700, Seita.3G296900, Seita.3G298000, Seita.3G298500, Seita.3G298700, Seita.3G299500,
Seita.3G301800, Seita.3G302700, Seita.3G302800, Seita.3G303000, Seita.3G303800, Seita.3G304100, Seita.3G307200, Seita.3G307500, Seita.3G307800, Seita.3G309100, Seita.3G309300, Seita.3G309600, Seita.3G310500, Seita.3G312400, Seita.3G312500, Seita.3G312600, Seita.3G314600, Seita.3G314700, Seita.3G315200, Seita.3G315600, Seita.3G315700, Seita.3G316600, Seita.3G316900, Seita.3G317000, Seita.3G317200,
Seita.3G317300, Seita.3G317500, Seita.3G317700, Seita.3G317800, Seita.3G317900, Seita.3G318000, Seita.3G318300, Seita.3G318400, Seita.3G319800, Seita.3G320300, Seita.3G321100, Seita.3G323100, Seita.3G324200, Seita.3G324300, Seita.3G325200, Seita.3G326000, Seita.3G326200, Seita.3G326400, Seita.3G326600, Seita.3G327200, Seita.3G327300, Seita.3G328200, Seita.3G328500, Seita.3G328600, Seita.3G328800,
Seita.3G330400, Seita.3G331400, Seita.3G333000, Seita.3G333300, Seita.3G333900, Seita.3G334100, Seita.3G334200, Seita.3G334300, Seita.3G334600, Seita.3G335500, Seita.3G335600, Seita.3G335900, Seita.3G336000, Seita.3G336400, Seita.3G336700, Seita.3G337100, Seita.3G337900, Seita.3G338600, Seita.3G339000, Seita.3G339100, Seita.3G340400, Seita.3G340500, Seita.3G340600, Seita.3G341600, Seita.3G342400,
Seita.3G343600, Seita.3G343800, Seita.3G344700, Seita.3G344800, Seita.3G345000, Seita.3G345100, Seita.3G345500, Seita.3G345600, Seita.3G345800, Seita.3G347000, Seita.3G347100, Seita.3G347800, Seita.3G348700, Seita.3G350700, Seita.3G351100, Seita.3G354600, Seita.3G356300, Seita.3G356600, Seita.3G357300, Seita.3G358400, Seita.3G359800, Seita.3G360300, Seita.3G361000, Seita.3G361500, Seita.3G361800,
Seita.3G362200, Seita.3G362600, Seita.3G363000, Seita.3G363500, Seita.3G364500, Seita.3G366100, Seita.3G366200, Seita.3G366300, Seita.3G366500, Seita.3G366600, Seita.3G366700, Seita.3G367800, Seita.3G368100, Seita.3G370600, Seita.3G371600, Seita.3G371900, Seita.3G372900, Seita.3G374000, Seita.3G374400, Seita.3G374500, Seita.3G375100, Seita.3G375300, Seita.3G376400, Seita.3G376600, Seita.3G376700,
Seita.3G376800, Seita.3G376900, Seita.3G377300, Seita.3G377800, Seita.3G377900, Seita.3G378000, Seita.3G378100, Seita.3G378300, Seita.3G378600, Seita.3G378800, Seita.3G379000, Seita.3G379900, Seita.3G380800, Seita.3G381100, Seita.3G381300, Seita.3G381400, Seita.3G382400, Seita.3G382600, Seita.3G382800, Seita.3G382900, Seita.3G383400, Seita.3G383600, Seita.3G383700, Seita.3G383900, Seita.3G384400,
Seita.3G384600, Seita.3G385100, Seita.3G385500, Seita.3G385600, Seita.3G386100, Seita.3G386200, Seita.3G386800, Seita.3G387100, Seita.3G387300, Seita.3G388100, Seita.3G388200, Seita.3G389100, Seita.3G389300, Seita.3G390100, Seita.3G390600, Seita.3G390900, Seita.3G391300, Seita.3G391500, Seita.3G393100, Seita.3G393200, Seita.3G393300, Seita.3G393600, Seita.3G394700, Seita.3G394800, Seita.3G395100,
Seita.3G396200, Seita.3G397000, Seita.3G397600, Seita.3G398000, Seita.3G398200, Seita.3G398800, Seita.3G399000, Seita.3G399500, Seita.3G399800, Seita.3G400800, Seita.3G401100, Seita.3G401200, Seita.3G402100, Seita.3G402800, Seita.3G403000, Seita.3G403300, Seita.3G404100, Seita.3G405100, Seita.3G405700, Seita.3G406800, Seita.3G407400, Seita.3G408100, Seita.3G408300, Seita.3G408400, Seita.4G000500,
Seita.4G000700, Seita.4G001500, Seita.4G002500, Seita.4G002700, Seita.4G002800, Seita.4G002900, Seita.4G003000, Seita.4G003400, Seita.4G003700, Seita.4G003800, Seita.4G004200, Seita.4G004700, Seita.4G005200, Seita.4G005800, Seita.4G007300, Seita.4G007400, Seita.4G007500, Seita.4G009600, Seita.4G009900, Seita.4G011300, Seita.4G011800, Seita.4G012800, Seita.4G013000, Seita.4G014600, Seita.4G014700,
Seita.4G015200, Seita.4G015500, Seita.4G016600, Seita.4G017000, Seita.4G017400, Seita.4G018900, Seita.4G020400, Seita.4G020800, Seita.4G021000, Seita.4G021600, Seita.4G022700, Seita.4G022800, Seita.4G023200, Seita.4G023500, Seita.4G024300, Seita.4G026200, Seita.4G026300, Seita.4G026600, Seita.4G026900, Seita.4G027000, Seita.4G027200, Seita.4G027600, Seita.4G028100, Seita.4G028200, Seita.4G029100,
Seita.4G030800, Seita.4G030900, Seita.4G032200, Seita.4G033100, Seita.4G033200, Seita.4G033300, Seita.4G033400, Seita.4G033600, Seita.4G034500, Seita.4G034600, Seita.4G034800, Seita.4G035800, Seita.4G037400, Seita.4G037500, Seita.4G038300, Seita.4G038800, Seita.4G039100, Seita.4G039700, Seita.4G040000, Seita.4G040600, Seita.4G040700, Seita.4G040800, Seita.4G042500, Seita.4G043100, Seita.4G044400,
Seita.4G045500, Seita.4G046400, Seita.4G046500, Seita.4G046600, Seita.4G047000, Seita.4G047400, Seita.4G047700, Seita.4G048200, Seita.4G048700, Seita.4G049300, Seita.4G049600, Seita.4G050700, Seita.4G051400, Seita.4G051500, Seita.4G051700, Seita.4G052400, Seita.4G052600, Seita.4G053000, Seita.4G053100, Seita.4G053300, Seita.4G053700, Seita.4G054600, Seita.4G055100, Seita.4G055300, Seita.4G056100,
Seita.4G056300, Seita.4G057200, Seita.4G058900, Seita.4G059200, Seita.4G059700, Seita.4G060500, Seita.4G062700, Seita.4G063100, Seita.4G063600, Seita.4G063700, Seita.4G063900, Seita.4G064100, Seita.4G064300, Seita.4G064900, Seita.4G065100, Seita.4G065300, Seita.4G067800, Seita.4G068100, Seita.4G068200, Seita.4G069400, Seita.4G070000, Seita.4G070900, Seita.4G071000, Seita.4G071600, Seita.4G072700,
Seita.4G073900, Seita.4G074200, Seita.4G074500, Seita.4G075400, Seita.4G076000, Seita.4G076300, Seita.4G076800, Seita.4G077200, Seita.4G078000, Seita.4G078100, Seita.4G078200, Seita.4G078400, Seita.4G078800, Seita.4G079500, Seita.4G079700, Seita.4G081000, Seita.4G083000, Seita.4G085900, Seita.4G086500, Seita.4G086900, Seita.4G087900, Seita.4G088300, Seita.4G088400, Seita.4G088700, Seita.4G089400,
Seita.4G089500, Seita.4G092600, Seita.4G093200, Seita.4G093400, Seita.4G094300, Seita.4G094600, Seita.4G095100, Seita.4G095200, Seita.4G095300, Seita.4G095500, Seita.4G095600, Seita.4G096000, Seita.4G098800, Seita.4G099000, Seita.4G099900, Seita.4G101400, Seita.4G102300, Seita.4G103700, Seita.4G104500, Seita.4G105200, Seita.4G105400, Seita.4G105900, Seita.4G106000, Seita.4G106700, Seita.4G107400,
Seita.4G107800, Seita.4G108100, Seita.4G110700, Seita.4G111600, Seita.4G112900, Seita.4G113100, Seita.4G114000, Seita.4G114300, Seita.4G114500, Seita.4G115100, Seita.4G116000, Seita.4G117600, Seita.4G117800, Seita.4G118700, Seita.4G120800, Seita.4G121600, Seita.4G122400, Seita.4G123700, Seita.4G124800, Seita.4G125100, Seita.4G126400, Seita.4G127300, Seita.4G128000, Seita.4G129400, Seita.4G131600,
Seita.4G131800, Seita.4G132700, Seita.4G132800, Seita.4G133700, Seita.4G135400, Seita.4G135500, Seita.4G136200, Seita.4G136500, Seita.4G139300, Seita.4G139600, Seita.4G141200, Seita.4G141400, Seita.4G143100, Seita.4G144800, Seita.4G147000, Seita.4G148300, Seita.4G150600, Seita.4G151800, Seita.4G152300, Seita.4G154300, Seita.4G154600, Seita.4G154900, Seita.4G155200, Seita.4G155700, Seita.4G157500,
Seita.4G158100, Seita.4G159300, Seita.4G160700, Seita.4G162300, Seita.4G162700, Seita.4G163100, Seita.4G163400, Seita.4G163700, Seita.4G164100, Seita.4G164400, Seita.4G166300, Seita.4G166400, Seita.4G166500, Seita.4G167200, Seita.4G167400, Seita.4G167900, Seita.4G168200, Seita.4G168300, Seita.4G168400, Seita.4G168600, Seita.4G169300, Seita.4G170200, Seita.4G170400, Seita.4G170900, Seita.4G171000,
Seita.4G171200, Seita.4G172600, Seita.4G172700, Seita.4G172800, Seita.4G173400, Seita.4G173800, Seita.4G175400, Seita.4G175800, Seita.4G177700, Seita.4G178600, Seita.4G181200, Seita.4G181500, Seita.4G181700, Seita.4G183400, Seita.4G183500, Seita.4G183700, Seita.4G184000, Seita.4G184300, Seita.4G185500, Seita.4G187000, Seita.4G187100, Seita.4G187200, Seita.4G188600, Seita.4G190100, Seita.4G191000,
Seita.4G191100, Seita.4G191400, Seita.4G192600, Seita.4G192700, Seita.4G193300, Seita.4G194000, Seita.4G194700, Seita.4G195500, Seita.4G195800, Seita.4G196400, Seita.4G197300, Seita.4G197700, Seita.4G198800, Seita.4G199400, Seita.4G199900, Seita.4G200100, Seita.4G200800, Seita.4G200900, Seita.4G201800, Seita.4G204500, Seita.4G205000, Seita.4G206000, Seita.4G206700, Seita.4G206800, Seita.4G207200,
Seita.4G207300, Seita.4G208200, Seita.4G208600, Seita.4G209700, Seita.4G210600, Seita.4G211600, Seita.4G212600, Seita.4G215600, Seita.4G216300, Seita.4G216800, Seita.4G216900, Seita.4G217400, Seita.4G217700, Seita.4G217800, Seita.4G218400, Seita.4G218700, Seita.4G219200, Seita.4G219900, Seita.4G221900, Seita.4G222900, Seita.4G223700, Seita.4G223800, Seita.4G225800, Seita.4G226400, Seita.4G227100,
Seita.4G227200, Seita.4G227500, Seita.4G227900, Seita.4G228300, Seita.4G229400, Seita.4G229500, Seita.4G229600, Seita.4G230500, Seita.4G230900, Seita.4G231400, Seita.4G233400, Seita.4G233800, Seita.4G234100, Seita.4G235100, Seita.4G235600, Seita.4G237500, Seita.4G238000, Seita.4G238400, Seita.4G241100, Seita.4G241200, Seita.4G241800, Seita.4G242500, Seita.4G242600, Seita.4G242800, Seita.4G245300,
Seita.4G245800, Seita.4G247100, Seita.4G248100, Seita.4G249000, Seita.4G249900, Seita.4G250900, Seita.4G251400, Seita.4G252700, Seita.4G253500, Seita.4G254300, Seita.4G254700, Seita.4G255600, Seita.4G256200, Seita.4G256800, Seita.4G256900, Seita.4G257100, Seita.4G257500, Seita.4G257900, Seita.4G258200, Seita.4G259300, Seita.4G259400, Seita.4G259500, Seita.4G259800, Seita.4G260100, Seita.4G260500,
Seita.4G260600, Seita.4G261000, Seita.4G261700, Seita.4G261800, Seita.4G262000, Seita.4G263800, Seita.4G264000, Seita.4G264200, Seita.4G264700, Seita.4G264800, Seita.4G264900, Seita.4G265600, Seita.4G266000, Seita.4G266100, Seita.4G267100, Seita.4G267200, Seita.4G267800, Seita.4G268500, Seita.4G268700, Seita.4G269200, Seita.4G269600, Seita.4G269700, Seita.4G269800, Seita.4G270900, Seita.4G271100,
Seita.4G271400, Seita.4G271600, Seita.4G271800, Seita.4G272400, Seita.4G272700, Seita.4G273800, Seita.4G274500, Seita.4G274600, Seita.4G274700, Seita.4G274900, Seita.4G275200, Seita.4G276800, Seita.4G278500, Seita.4G279000, Seita.4G282500, Seita.4G283900, Seita.4G284900, Seita.4G285100, Seita.4G285300, Seita.4G287300, Seita.4G287700, Seita.4G289700, Seita.4G290100, Seita.4G290900, Seita.4G291900,
Seita.4G292000, Seita.4G292200, Seita.4G292500, Seita.5G000500, Seita.5G000800, Seita.5G001200, Seita.5G002600, Seita.5G003400, Seita.5G003800, Seita.5G003900, Seita.5G005100, Seita.5G005400, Seita.5G005600, Seita.5G006900, Seita.5G007100, Seita.5G008100, Seita.5G008300, Seita.5G008700, Seita.5G008800, Seita.5G009100, Seita.5G009600, Seita.5G009700, Seita.5G010400, Seita.5G010500, Seita.5G010800,
Seita.5G011100, Seita.5G011500, Seita.5G012300, Seita.5G012500, Seita.5G014600, Seita.5G015800, Seita.5G016300, Seita.5G016800, Seita.5G017500, Seita.5G019300, Seita.5G019900, Seita.5G020000, Seita.5G020400, Seita.5G020700, Seita.5G020900, Seita.5G021900, Seita.5G022500, Seita.5G022900, Seita.5G024200, Seita.5G025000, Seita.5G025500, Seita.5G025700, Seita.5G026000, Seita.5G026200, Seita.5G026700,
Seita.5G027600, Seita.5G029200, Seita.5G029400, Seita.5G029600, Seita.5G033600, Seita.5G035400, Seita.5G036200, Seita.5G037600, Seita.5G038500, Seita.5G039100, Seita.5G040500, Seita.5G040600, Seita.5G045200, Seita.5G045400, Seita.5G045600, Seita.5G046000, Seita.5G046100, Seita.5G046200, Seita.5G047100, Seita.5G047200, Seita.5G047300, Seita.5G047900, Seita.5G048800, Seita.5G050900, Seita.5G052900,
Seita.5G054900, Seita.5G056500, Seita.5G057300, Seita.5G059000, Seita.5G060800, Seita.5G061100, Seita.5G064200, Seita.5G064400, Seita.5G066600, Seita.5G068500, Seita.5G068600, Seita.5G071500, Seita.5G072300, Seita.5G073400, Seita.5G074000, Seita.5G075200, Seita.5G075600, Seita.5G075700, Seita.5G075800, Seita.5G078800, Seita.5G079000, Seita.5G079500, Seita.5G081400, Seita.5G081700, Seita.5G081800,
Seita.5G082000, Seita.5G082200, Seita.5G082900, Seita.5G083700, Seita.5G084300, Seita.5G085600, Seita.5G086100, Seita.5G086300, Seita.5G090600, Seita.5G092100, Seita.5G092200, Seita.5G092600, Seita.5G093400, Seita.5G093500, Seita.5G093800, Seita.5G094000, Seita.5G094500, Seita.5G096000, Seita.5G096400, Seita.5G097100, Seita.5G097600, Seita.5G097700, Seita.5G097900, Seita.5G100000, Seita.5G100700,
Seita.5G100800, Seita.5G102200, Seita.5G102800, Seita.5G104200, Seita.5G104300, Seita.5G107100, Seita.5G107600, Seita.5G108200, Seita.5G108600, Seita.5G108700, Seita.5G109100, Seita.5G110000, Seita.5G110800, Seita.5G111200, Seita.5G111700, Seita.5G113400, Seita.5G114900, Seita.5G115000, Seita.5G115400, Seita.5G115500, Seita.5G117000, Seita.5G117100, Seita.5G117700, Seita.5G117800, Seita.5G119500,
Seita.5G120100, Seita.5G121600, Seita.5G122600, Seita.5G122700, Seita.5G124400, Seita.5G124900, Seita.5G126300, Seita.5G126500, Seita.5G126600, Seita.5G126800, Seita.5G127100, Seita.5G127800, Seita.5G128800, Seita.5G128900, Seita.5G129000, Seita.5G129300, Seita.5G129400, Seita.5G130800, Seita.5G131200, Seita.5G132600, Seita.5G132900, Seita.5G133200, Seita.5G134200, Seita.5G134800, Seita.5G135400,
Seita.5G136000, Seita.5G136400, Seita.5G137800, Seita.5G139200, Seita.5G139300, Seita.5G139600, Seita.5G140500, Seita.5G141600, Seita.5G142000, Seita.5G142800, Seita.5G145500, Seita.5G146400, Seita.5G147600, Seita.5G147900, Seita.5G149200, Seita.5G149800, Seita.5G150400, Seita.5G150700, Seita.5G152100, Seita.5G154200, Seita.5G155400, Seita.5G156000, Seita.5G156100, Seita.5G156800, Seita.5G158800,
Seita.5G159000, Seita.5G160100, Seita.5G160300, Seita.5G160500, Seita.5G163900, Seita.5G164900, Seita.5G165700, Seita.5G165900, Seita.5G167000, Seita.5G167500, Seita.5G168000, Seita.5G170300, Seita.5G170400, Seita.5G170800, Seita.5G171500, Seita.5G171600, Seita.5G171700, Seita.5G171900, Seita.5G172300, Seita.5G172900, Seita.5G173200, Seita.5G173800, Seita.5G174000, Seita.5G174900, Seita.5G175400,
Seita.5G177300, Seita.5G178200, Seita.5G181200, Seita.5G182300, Seita.5G183100, Seita.5G184500, Seita.5G184900, Seita.5G185300, Seita.5G185800, Seita.5G185900, Seita.5G186000, Seita.5G186300, Seita.5G187100, Seita.5G188700, Seita.5G188900, Seita.5G189300, Seita.5G190300, Seita.5G190900, Seita.5G191700, Seita.5G193200, Seita.5G193500, Seita.5G194700, Seita.5G195200, Seita.5G196200, Seita.5G198100,
Seita.5G198200, Seita.5G199200, Seita.5G200900, Seita.5G201200, Seita.5G201400, Seita.5G201500, Seita.5G202000, Seita.5G202100, Seita.5G202700, Seita.5G203500, Seita.5G204100, Seita.5G204700, Seita.5G205200, Seita.5G205300, Seita.5G206700, Seita.5G207100, Seita.5G207300, Seita.5G207400, Seita.5G209400, Seita.5G210900, Seita.5G211100, Seita.5G211700, Seita.5G211800, Seita.5G212700, Seita.5G213200,
Seita.5G213300, Seita.5G213400, Seita.5G213500, Seita.5G214500, Seita.5G214700, Seita.5G215000, Seita.5G215300, Seita.5G216000, Seita.5G216900, Seita.5G217000, Seita.5G217500, Seita.5G217700, Seita.5G218100, Seita.5G218400, Seita.5G218800, Seita.5G219600, Seita.5G220100, Seita.5G221100, Seita.5G222400, Seita.5G222500, Seita.5G223600, Seita.5G224300, Seita.5G224700, Seita.5G226200, Seita.5G227000,
Seita.5G231600, Seita.5G231800, Seita.5G232000, Seita.5G235800, Seita.5G237900, Seita.5G240000, Seita.5G240100, Seita.5G242800, Seita.5G243300, Seita.5G243400, Seita.5G244200, Seita.5G244400, Seita.5G244500, Seita.5G244700, Seita.5G245100, Seita.5G245900, Seita.5G246400, Seita.5G248100, Seita.5G248200, Seita.5G248900, Seita.5G249400, Seita.5G249700, Seita.5G250000, Seita.5G250200, Seita.5G250500,
Seita.5G251200, Seita.5G252100, Seita.5G252400, Seita.5G252800, Seita.5G258600, Seita.5G259300, Seita.5G261500, Seita.5G262200, Seita.5G262300, Seita.5G262800, Seita.5G265000, Seita.5G266200, Seita.5G267000, Seita.5G267800, Seita.5G268400, Seita.5G269500, Seita.5G272000, Seita.5G272700, Seita.5G273000, Seita.5G274800, Seita.5G275300, Seita.5G275500, Seita.5G275600, Seita.5G276000, Seita.5G276800,
Seita.5G277000, Seita.5G277400, Seita.5G278100, Seita.5G279800, Seita.5G282000, Seita.5G282500, Seita.5G283500, Seita.5G283800, Seita.5G286400, Seita.5G289200, Seita.5G289800, Seita.5G290100, Seita.5G290400, Seita.5G290500, Seita.5G290700, Seita.5G291900, Seita.5G292400, Seita.5G293000, Seita.5G294200, Seita.5G294300, Seita.5G294500, Seita.5G294800, Seita.5G295000, Seita.5G295500, Seita.5G295700,
Seita.5G295900, Seita.5G296000, Seita.5G296200, Seita.5G298700, Seita.5G299400, Seita.5G300000, Seita.5G303500, Seita.5G306200, Seita.5G307100, Seita.5G307600, Seita.5G307800, Seita.5G308700, Seita.5G309300, Seita.5G309700, Seita.5G310000, Seita.5G310300, Seita.5G310400, Seita.5G311000, Seita.5G314500, Seita.5G318500, Seita.5G321600, Seita.5G322800, Seita.5G324600, Seita.5G324900, Seita.5G325000,
Seita.5G325200, Seita.5G325500, Seita.5G326500, Seita.5G329300, Seita.5G329400, Seita.5G330200, Seita.5G330900, Seita.5G331900, Seita.5G334300, Seita.5G334700, Seita.5G334900, Seita.5G335000, Seita.5G337500, Seita.5G338900, Seita.5G339100, Seita.5G342100, Seita.5G343300, Seita.5G343400, Seita.5G344000, Seita.5G344300, Seita.5G344500, Seita.5G344600, Seita.5G345200, Seita.5G345600, Seita.5G346100,
Seita.5G346800, Seita.5G348100, Seita.5G349700, Seita.5G350200, Seita.5G350700, Seita.5G350900, Seita.5G352900, Seita.5G354300, Seita.5G354500, Seita.5G357200, Seita.5G357300, Seita.5G358100, Seita.5G358300, Seita.5G359700, Seita.5G360500, Seita.5G361400, Seita.5G362200, Seita.5G362400, Seita.5G363100, Seita.5G363300, Seita.5G364500, Seita.5G365100, Seita.5G366100, Seita.5G366300, Seita.5G368300,
Seita.5G368400, Seita.5G368700, Seita.5G369700, Seita.5G370000, Seita.5G372000, Seita.5G372800, Seita.5G373200, Seita.5G373700, Seita.5G373800, Seita.5G375600, Seita.5G376700, Seita.5G377100, Seita.5G378000, Seita.5G379000, Seita.5G381500, Seita.5G383700, Seita.5G384400, Seita.5G384500, Seita.5G385400, Seita.5G385500, Seita.5G386500, Seita.5G387800, Seita.5G388800, Seita.5G390000, Seita.5G392100,
Seita.5G393000, Seita.5G399200, Seita.5G404800, Seita.5G406000, Seita.5G406300, Seita.5G406500, Seita.5G407500, Seita.5G408200, Seita.5G409100, Seita.5G411300, Seita.5G412200, Seita.5G412600, Seita.5G413300, Seita.5G413600, Seita.5G414400, Seita.5G415900, Seita.5G416100, Seita.5G416400, Seita.5G417100, Seita.5G418500, Seita.5G421200, Seita.5G421400, Seita.5G421600, Seita.5G421900, Seita.5G424700,
Seita.5G425300, Seita.5G425600, Seita.5G425900, Seita.5G426000, Seita.5G426700, Seita.5G427500, Seita.5G429200, Seita.5G430000, Seita.5G431000, Seita.5G431400, Seita.5G431500, Seita.5G432100, Seita.5G432700, Seita.5G434900, Seita.5G436600, Seita.5G436700, Seita.5G437600, Seita.5G437700, Seita.5G438800, Seita.5G439800, Seita.5G439900, Seita.5G443400, Seita.5G444200, Seita.5G444600, Seita.5G444700,
Seita.5G445500, Seita.5G446200, Seita.5G447500, Seita.5G449000, Seita.5G450500, Seita.5G451300, Seita.5G452600, Seita.5G453500, Seita.5G454100, Seita.5G455200, Seita.5G456300, Seita.5G457600, Seita.5G458300, Seita.5G458400, Seita.5G458700, Seita.5G458800, Seita.5G459500, Seita.5G459600, Seita.5G460900, Seita.5G461500, Seita.5G461700, Seita.5G462400, Seita.5G462900, Seita.5G464800, Seita.5G465000,
Seita.5G465200, Seita.5G466600, Seita.5G466800, Seita.5G467200, Seita.5G469000, Seita.5G470700, Seita.6G001800, Seita.6G002000, Seita.6G003600, Seita.6G004300, Seita.6G004800, Seita.6G005300, Seita.6G005600, Seita.6G006200, Seita.6G006500, Seita.6G006800, Seita.6G007500, Seita.6G008500, Seita.6G008900, Seita.6G009700, Seita.6G009800, Seita.6G009900, Seita.6G010000, Seita.6G010200, Seita.6G011000,
Seita.6G011900, Seita.6G012200, Seita.6G012300, Seita.6G013000, Seita.6G016200, Seita.6G016300, Seita.6G018000, Seita.6G018600, Seita.6G018900, Seita.6G019100, Seita.6G019500, Seita.6G019600, Seita.6G019700, Seita.6G019900, Seita.6G020200, Seita.6G020300, Seita.6G020400, Seita.6G020500, Seita.6G020600, Seita.6G020800, Seita.6G021000, Seita.6G022400, Seita.6G022600, Seita.6G023200, Seita.6G023400,
Seita.6G024000, Seita.6G025000, Seita.6G025800, Seita.6G026000, Seita.6G026200, Seita.6G026500, Seita.6G027200, Seita.6G027500, Seita.6G027800, Seita.6G027900, Seita.6G029500, Seita.6G030200, Seita.6G031400, Seita.6G032900, Seita.6G033300, Seita.6G033600, Seita.6G033700, Seita.6G034200, Seita.6G034300, Seita.6G035500, Seita.6G037200, Seita.6G039500, Seita.6G039600, Seita.6G040000, Seita.6G041800,
Seita.6G041900, Seita.6G042600, Seita.6G044600, Seita.6G044700, Seita.6G045100, Seita.6G045200, Seita.6G047200, Seita.6G048500, Seita.6G049300, Seita.6G049600, Seita.6G050500, Seita.6G053200, Seita.6G057100, Seita.6G057500, Seita.6G057700, Seita.6G057800, Seita.6G057900, Seita.6G058200, Seita.6G059100, Seita.6G060400, Seita.6G060600, Seita.6G060800, Seita.6G063700, Seita.6G065700, Seita.6G065800,
Seita.6G066300, Seita.6G066400, Seita.6G066600, Seita.6G066700, Seita.6G066900, Seita.6G067100, Seita.6G069600, Seita.6G071800, Seita.6G072500, Seita.6G074000, Seita.6G074400, Seita.6G074700, Seita.6G076100, Seita.6G076400, Seita.6G076900, Seita.6G077200, Seita.6G077300, Seita.6G077700, Seita.6G079300, Seita.6G079700, Seita.6G080700, Seita.6G081200, Seita.6G081500, Seita.6G081600, Seita.6G081700,
Seita.6G082200, Seita.6G082300, Seita.6G082600, Seita.6G082800, Seita.6G083200, Seita.6G083400, Seita.6G083500, Seita.6G084400, Seita.6G084500, Seita.6G085800, Seita.6G085900, Seita.6G086200, Seita.6G086300, Seita.6G088300, Seita.6G089000, Seita.6G089400, Seita.6G090500, Seita.6G090800, Seita.6G091000, Seita.6G091100, Seita.6G091400, Seita.6G092200, Seita.6G092600, Seita.6G093600, Seita.6G094800,
Seita.6G095800, Seita.6G096600, Seita.6G097700, Seita.6G098500, Seita.6G098700, Seita.6G101100, Seita.6G101700, Seita.6G101800, Seita.6G102300, Seita.6G102900, Seita.6G103000, Seita.6G105200, Seita.6G106700, Seita.6G107300, Seita.6G107500, Seita.6G109000, Seita.6G109200, Seita.6G109300, Seita.6G109600, Seita.6G110600, Seita.6G110700, Seita.6G111100, Seita.6G111700, Seita.6G111900, Seita.6G112100,
Seita.6G112400, Seita.6G114600, Seita.6G114700, Seita.6G115500, Seita.6G116300, Seita.6G116600, Seita.6G118100, Seita.6G118700, Seita.6G119400, Seita.6G119800, Seita.6G120000, Seita.6G120100, Seita.6G121600, Seita.6G122700, Seita.6G123300, Seita.6G124900, Seita.6G127700, Seita.6G127800, Seita.6G128200, Seita.6G129900, Seita.6G130000, Seita.6G131100, Seita.6G131700, Seita.6G132100, Seita.6G132400,
Seita.6G132500, Seita.6G132800, Seita.6G133200, Seita.6G133400, Seita.6G134000, Seita.6G135200, Seita.6G135700, Seita.6G135800, Seita.6G136500, Seita.6G137300, Seita.6G137400, Seita.6G137500, Seita.6G138000, Seita.6G138900, Seita.6G139800, Seita.6G140100, Seita.6G141500, Seita.6G142500, Seita.6G143100, Seita.6G143900, Seita.6G144100, Seita.6G144500, Seita.6G146000, Seita.6G146200, Seita.6G146300,
Seita.6G147000, Seita.6G147100, Seita.6G147200, Seita.6G147300, Seita.6G147500, Seita.6G147600, Seita.6G147800, Seita.6G148200, Seita.6G148500, Seita.6G148600, Seita.6G148900, Seita.6G149100, Seita.6G149400, Seita.6G150000, Seita.6G150200, Seita.6G151900, Seita.6G152900, Seita.6G153000, Seita.6G154000, Seita.6G154400, Seita.6G154500, Seita.6G155700, Seita.6G156000, Seita.6G156300, Seita.6G156400,
Seita.6G158900, Seita.6G161100, Seita.6G162700, Seita.6G163200, Seita.6G163500, Seita.6G163700, Seita.6G164500, Seita.6G165400, Seita.6G166400, Seita.6G168000, Seita.6G169100, Seita.6G171400, Seita.6G171600, Seita.6G171800, Seita.6G173400, Seita.6G174200, Seita.6G174900, Seita.6G175500, Seita.6G178200, Seita.6G178300, Seita.6G178800, Seita.6G179100, Seita.6G179300, Seita.6G180000, Seita.6G180100,
Seita.6G181200, Seita.6G183000, Seita.6G183800, Seita.6G184900, Seita.6G185600, Seita.6G186000, Seita.6G186500, Seita.6G187300, Seita.6G187600, Seita.6G188700, Seita.6G190500, Seita.6G191300, Seita.6G191900, Seita.6G195200, Seita.6G195400, Seita.6G195700, Seita.6G195800, Seita.6G196100, Seita.6G196600, Seita.6G198300, Seita.6G198400, Seita.6G198500, Seita.6G198700, Seita.6G199500, Seita.6G200100,
Seita.6G200200, Seita.6G200500, Seita.6G201000, Seita.6G201100, Seita.6G201600, Seita.6G202900, Seita.6G203000, Seita.6G204000, Seita.6G204300, Seita.6G204500, Seita.6G204800, Seita.6G205200, Seita.6G205800, Seita.6G206300, Seita.6G206700, Seita.6G207000, Seita.6G207200, Seita.6G207600, Seita.6G209800, Seita.6G212500, Seita.6G213200, Seita.6G213800, Seita.6G215800, Seita.6G215900, Seita.6G217600
